Organism: Canis familiaris

Inferred computationally, by protein orthology, from the curated human pathway; names of forms and residue numbers follow that pathway's proteins.

Steps (the source gives no order):

Reaction 1: I(1,3,4,6)P4 transports from the cytosol to the nucleus
Reaction: I(1,3,4,6)P4 [cytosol] => I(1,3,4,6)P4 [nucleoplasm]
Catalyst: Nuclear Pore Complex (NPC) [nuclear envelope], narrow pore channel activity
Where:
  I(1,3,4,6)P4 = myo-inositol 1,3,4,6-tetrakisphosphate(8-)
  Nuclear Pore Complex (NPC) = complex of 16 NUP188, 16 Ghost homologue of SEH1L-2, 8 RANBP2, 32 NUP50, 48 Ghost homologue of RAE1, 8 NUP214, 16 NUP42, 16 TPR, 32 NUP88, 16 NUP210, 32 Nup93 complex, 8 NUP153, 16 POM121C, 32 Nup107-160 complex, 32 Nup62 Complex, 8 NUP98-4, 8 AAAS(1-546), 32 NDC1
  Nup93 complex = complex of NUP205, NUP93, NUP155, NUP35
  Nup107-160 complex = complex of NUP37, NUP85, NUP43, NUP107, Ghost homologue of SEH1L-1, NUP160, SEC13, NUP98-5, NUP133
  Nup62 Complex = complex of NUP58-1, NUP62, NUP54
PMID: 12027805, 11909533
Follows, from another pathway: I(1,3,4)P3 is phosphorylated to I(1,3,4,6)P4 by ITPK1 in the cytosol; I(3,4,6)P3 is phosphorylated to I(1,3,4,6)P4 by ITPK1 in the cytosol
Leads on, in another pathway, to: I(1,3,4,6)P4 is phosphorylated to I(1,3,4,5,6)P5 by IPMK in the nucleus

Reaction 2: I(1,4,5)P3 transports from the cytosol to the nucleus
Reaction: IP3 [cytosol] => IP3 [nucleoplasm]
Catalyst: Nuclear Pore Complex (NPC) [nuclear envelope], narrow pore channel activity
Where:
  IP3 = 1D-myo-inositol 1,4,5-trisphosphate(6-)
PMID: 12027805, 12747803
Follows, from another pathway: PI(4,5)P2 is hydrolysed to I(1,4,5)P3 and DAG by cytosolic PLC[2] at the plasma membrane; PI(4,5)P2 is hydrolysed to I(1,4,5)P3 and DAG by tethered PLC[1] at the plasma membrane; PL(C)D4:3xCa2+ hydrolse PI(4,5)P2 to I(1,4,5)P3 and DAG at the ER membrane; I(1,3,4,5)P4 is dephosphorylated to I(1,4,5)P3 by PTEN in the cytosol
Leads on, in another pathway, to: I(1,4,5)P3 is phosphorylated to I(1,3,4,5)P4 by IPMK in the nucleus

Reaction 3: I(1,3,4,5)P4 transports from the cytosol to the nucleus
Reaction: I(1,3,4,5)P4 [cytosol] => I(1,3,4,5)P4 [nucleoplasm]
Catalyst: Nuclear Pore Complex (NPC) [nuclear envelope], narrow pore channel activity
Where:
  I(1,3,4,5)P4 = 1D-myo-inositol 1,3,4,5-tetrakisphosphate(8-)
PMID: 12027805, 12747803
Follows, from another pathway: I(1,4,5)P3 is phosphorylated to I(1,3,4,5)P4 by ITPKA/B/C in the cytosol; I(1,3,4)P3 is phosphorylated to I(1,3,4,5)P4 by ITPK1 in the cytosol
Leads on, in another pathway, to: I(1,3,4,5)P4 is phosphorylated to I(1,3,4,5,6)P5 by IPMK in the nucleus

Participating genes (27): AAAS, NDC1, NUP107, NUP133, NUP153, NUP155, NUP160, NUP188, NUP205, NUP210, NUP214, NUP35, NUP37, NUP42, NUP43, NUP50, NUP54, NUP58, NUP62, NUP85, NUP88, NUP93, NUP98, POM121C, RANBP2, SEC13, TPR

Name of the pathway: IP3 and IP4 transport between cytosol and nucleus
Reactome R-CFA-1855196; GO: myo-inositol phosphate transport (GO:0033271)

Part of: Inositol phosphate metabolism

PMID: 12027805, 12747803